Pathway: Ascorbate and aldarate metabolism - Thermoflexus hugenholtzii
KEGG pathway thug00053
Organism: Thermoflexus hugenholtzii (Prokaryotes > Bacteria > Chloroflexota > Thermoflexus)
Projected from a reference pathway through KEGG orthologs, so not all of it need apply to this organism.
Only part of this genome's gene assignments is listed here.
Class: Metabolism > Carbohydrate metabolism

[Reactions]
  Ascorbate => L-Ascorbate 6-phosphate. Protein N(pi)-phospho-L-histidine + Ascorbate <=> Protein histidine + L-Ascorbate 6-phosphate (R07671, EC 2.7.1.194). Catalysed by ascorbate PTS system EIIC component: KNN16_07535.
